Urate degradation in Fusarium sarcochroum

Class: Purine metabolism. Proteins placed by automatic annotation (unreviewed entries).

Sub-pathway: (S)-allantoin from urate
Step 1 of 3: factor independent urate hydroxylase (EC 1.7.3.3). Genes: FSARC_621 (A0A8H4UBB1)
  urate + O2 + H2O = 5-hydroxyisourate + H2O2 [RHEA:21368]
